Organism: Magnolia biondii
Source: MapMan bin assignment (PLAZA 5.0)

Genes assigned to this bin (1):
- MBI15_g38530_MAGBIO

MapMan bin: RNA processing > organelle machinery > ribonuclease activities > endoribonuclease (RNase E)
Identifier: 16.11.1.3
Parent bin: RNA processing > organelle machinery > ribonuclease activities
